One subsystem of 2060067.5 (emmamglass/ProbioticsAndWomensHealth), a genome-scale metabolic model of Chimaeribacter californicus: 19 reactions and 33 genes.
The model file names no subsystems; reactions are grouped by the subsystem or pathway that their identifiers have in BiGG, VMH, KEGG or MetaCyc, so a group may be only a fragment of its pathway.
The model names genes by KEGG entries, such as ebw:BWG_0239. These are probably homologs, not this organism's own genes.

1. 2-oxopent-4-enoate hydratase, EC 4.2.1.80
   Oxopent-4-enoate + H2O <=> 4-Hydroxy-2-oxovalerate  (cytosol)
   Genes: ebw:BWG_0239

2. Phenylpyruvate Dioxygenase, EC 1.13.11.27
   O2 + Phenylpyruvate => 2-Hydroxyphenylacetate + CO2  (cytosol)
   Genes: srl:SOD_c23580 or erwi:GN242_11375

3. 2-phenylacetamide amidohydrolase, EC 3.5.1.4
   2-Phenylacetamide + H2O + H+ <=> NH3 + PACT  (cytosol)
   Genes: fri:FraEuI1c_4979 or lagg:B0E33_10030 or vei:Veis_0353

4. Phenylacetate-Coa Ligase, EC 6.2.1.30
   PACT + ATP + CoA => Phenylacetyl-CoA + PPi + AMP + 2 H+  (cytosol)
   Genes: dba:Dbac_1405 or dov:DSCO28_35770 or dwd:DSCW_47150

5. phenylacetyl-CoA:quinone oxidoreductase, EC 1.17.5.1
   2 Chinone + H2O + Phenylacetyl-CoA <=> Phenylglyoxylyl-CoA + 2 Quinol  (cytosol)
   Genes: tmz:Tmz1t_0200

6. phenylglyoxylyl-CoA hydrolase, EC 3.1.2.25
   H2O + Phenylglyoxylyl-CoA => Benzoylformate + CoA + H+  (cytosol)
   Genes: tmz:Tmz1t_0200

7. Aldehyde Dehydrogenase (Phenylacetaldehyde, Nad), EC 1.2.1.39, 1.2.1.5
   alpha-Tolualdehyde + H2O + NAD <=> NADH + H+ + PACT  (cytosol)
   Genes: kvq:SP68_21200

8. Caffeoyl-CoA O-methyltransferase, EC 2.1.1.104
   Caffeoyl-CoA + S-Adenosyl-L-methionine <=> Feruloyl-CoA + S-Adenosyl-homocysteine + H+  (cytosol)
   Genes: splu:LK06_026105 or rca:Rcas_1933

9. Phenylalanine Transaminase, EC 2.6.1.1, 2.6.1.5, 2.6.1.57
   L-Glutamate + Phenylpyruvate <=> 2-Oxoglutarate + L-Phenylalanine  (cytosol)
   Genes: smw:SMWW4_v1c17120 or pao:Pat9b_0400 or cug:C1N91_07890 or squ:E4343_18560 or cku:UL82_00420 or sers:SERRSCBI_07590

10. N-Benzoylglycine amidohydrolase, EC 3.5.1.32
   Hippurate + H2O <=> Glycine + Benzoate  (cytosol)
   Genes: serm:CLM71_11395 or psem:TO66_03785 or acid:CBP33_16450 or serf:L085_12170

11. 3-(3-Hydroxyphenyl)Propanoate,Nadh:Oxygen Oxidoreductase (2-Hydroxylating), EC 1.14.13.127
   Dihydro-3-coumaric acid + NADH + O2 + H+ => 2,3-Dihydroxyphenylpropanoate + H2O + NAD  (cytosol)
   Genes: bsem:WJ12_04765

12. (2E)-3-(3-Hydroxyphenyl)Prop-2-Enoate,Nadh:Oxygen Oxidoreductase (2-Hydroxylating), EC 1.14.13.127
   3-Coumaric acid + NADH + O2 + H+ => 2,3-dihydroxicinnamic acid + H2O + NAD  (cytosol)
   Genes: bsem:WJ12_04765

13. 3-Hydroxyadipyl-Coa Dehydrogenase, EC 1.1.1.157, 1.1.1.35
   (3S)-3-Hydroxyadipyl-CoA + NAD <=> NADH + H+ + 3-Oxoadipyl-CoA  (cytosol)
   Genes: srz:AXX16_1906 or smar:SM39_4246

14. Succinyl-CoA:acetyl-CoA C-acyltransferase, EC 2.3.1.-, 2.3.1.16, 2.3.1.174
   Acetyl-CoA + Succinyl-CoA <=> 3-Oxoadipyl-CoA + CoA  (cytosol)
   Genes: eame:GXP68_06420 or sfw:WN53_09775 or serm:CLM71_14555

15. 2,3-Dehydroadipyl-Coa Hydratase, EC 4.2.1.17
   (3S)-3-Hydroxyadipyl-CoA <=> 5-Carboxy-2-pentenoyl-CoA + H2O  (cytosol)
   Genes: srz:AXX16_1906 or dex:HWD60_13890 or smar:SM39_4246

16. trans-Cinnamate,NADH:oxygen oxidoreductase (2,3-hydroxylating), EC 1.14.12.19
   (E)-Cinnamate + NADH + O2 + H+ => cis-3-(3-Carboxyethenyl)-3,5-cyclohexadiene-1,2-diol + NAD  (cytosol)
   Genes: nak:EH165_12315

17. Acetaldehyde Dehydrogenase (Acetylating), EC 1.2.1.10
   NAD + CoA + Acetaldehyde <=> NADH + Acetyl-CoA + H+  (cytosol)
   Genes: sply:Q5A_014100

18. Phenylpropanoate:NAD+ delta2-oxidoreductase, EC 1.3.1.31
   NADH + H+ + (E)-Cinnamate <=> Phenylpropanoate + NAD  (cytosol)
   Genes: tez:BKM78_01835

19. 3-phenylpropanoate,NADH:oxygen oxidoreductase (2,3-hydroxylating), EC 1.14.12.19
   Phenylpropanoate + NADH + O2 + H+ => cis-3-(3-carboxyethyl)-3,5-cyclohexadiene-1,2-diol + NAD  (cytosol)
   Genes: nak:EH165_12315

Genes: dba:Dbac_1405, dov:DSCO28_35770, dwd:DSCW_47150, ebw:BWG_0239, srl:SOD_c23580, erwi:GN242_11375, tmz:Tmz1t_0200, fri:FraEuI1c_4979, lagg:B0E33_10030, vei:Veis_0353, splu:LK06_026105, rca:Rcas_1933, smw:SMWW4_v1c17120, pao:Pat9b_0400, cug:C1N91_07890, squ:E4343_18560, cku:UL82_00420, sers:SERRSCBI_07590, serm:CLM71_11395, psem:TO66_03785, acid:CBP33_16450, serf:L085_12170, kvq:SP68_21200, eame:GXP68_06420, sfw:WN53_09775, serm:CLM71_14555, bsem:WJ12_04765, srz:AXX16_1906, smar:SM39_4246, dex:HWD60_13890, nak:EH165_12315, sply:Q5A_014100, tez:BKM78_01835

Subsystem: Phenylalanine metabolism